Pathway: Purine metabolism - Desulfurispirillum indicum
KEGG pathway din00230
Organism: Desulfurispirillum indicum (Prokaryotes > Bacteria > Chrysiogenota > Desulfurispirillum)
Derived from the reference map by orthology, which does not show that the pathway is active here.
Only part of this genome's gene assignments is listed here.
Class: Metabolism > Nucleotide metabolism

Reactions
* 5'-Phosphoribosyl-N-formylglycinamide => 2-(Formamido)-N1-(5'-phosphoribosyl)acetamidine. ATP + 5'-Phosphoribosyl-N-formylglycinamide + L-Glutamine + H2O <=> ADP + Orthophosphate + 2-(Formamido)-N1-(5'-phosphoribosyl)acetamidine + L-Glutamate (R04463, EC 6.3.5.3). Catalysed by phosphoribosylformylglycinamidine synthase subunit PurQ / glutaminase: Selin_1786.
* 1-(5-Phospho-D-ribosyl)-5-amino-4-imidazolecarboxylate <=> 1-(5'-Phosphoribosyl)-5-amino-4-(N-succinocarboxamide)-imidazole. ATP + 1-(5-Phospho-D-ribosyl)-5-amino-4-imidazolecarboxylate + L-Aspartate <=> ADP + Orthophosphate + 1-(5'-Phosphoribosyl)-5-amino-4-(N-succinocarboxamide)-imidazole (R04591, EC 6.3.2.6). Catalysed by phosphoribosylaminoimidazole-succinocarboxamide synthase: Selin_1784.
* 1-(5'-Phosphoribosyl)-5-amino-4-(N-succinocarboxamide)-imidazole <=> 1-(5'-Phosphoribosyl)-5-amino-4-imidazolecarboxamide. 1-(5'-Phosphoribosyl)-5-amino-4-(N-succinocarboxamide)-imidazole <=> Fumarate + 1-(5'-Phosphoribosyl)-5-amino-4-imidazolecarboxamide (R04559, EC 4.3.2.2). Catalysed by adenylosuccinate lyase: Selin_2455.
* IMP => Inosine. IMP + H2O <=> Inosine + Orthophosphate (R01126, EC 3.1.3.5). Catalysed by 5'/3'-nucleotidase: Selin_1076.
* AMP => Adenosine. AMP + H2O <=> Adenosine + Orthophosphate (R00183, EC 3.1.3.5). Catalysed by 5'/3'-nucleotidase: Selin_1076.
* N6-(1,2-Dicarboxyethyl)-AMP => AMP. N6-(1,2-Dicarboxyethyl)-AMP <=> Fumarate + AMP (R01083, EC 4.3.2.2). Catalysed by adenylosuccinate lyase: Selin_2455.
* GMP => Guanosine. GMP + H2O <=> Guanosine + Orthophosphate (R01227, EC 3.1.3.5). Catalysed by 5'/3'-nucleotidase: Selin_1076.
* dAMP <=> Deoxyadenosine. dAMP + H2O <=> Deoxyadenosine + Orthophosphate (R02088, EC 3.1.3.5). Catalysed by 5'/3'-nucleotidase: Selin_1076.
* Xanthosine 5'-phosphate => Xanthosine. Xanthosine 5'-phosphate + H2O <=> Xanthosine + Orthophosphate (R02719, EC 3.1.3.5). Catalysed by 5'/3'-nucleotidase: Selin_1076.
* ATP => AMP. ATP + H2O <=> AMP + Diphosphate (R00087, EC 3.6.1.9). Catalysed by nucleoside triphosphate diphosphatase: Selin_1641.
* ATP => 3',5'-Cyclic AMP. ATP <=> 3',5'-Cyclic AMP + Diphosphate (R00089, EC 4.6.1.1). Catalysed by adenylate cyclase: Selin_1276.
* dGMP <=> Deoxyguanosine. dGMP + H2O <=> Deoxyguanosine + Orthophosphate (R01968, EC 3.1.3.5). Catalysed by 5'/3'-nucleotidase: Selin_1076.
* N6-Succino-2-amino-2'-deoxyadenylate => dZMP. N6-Succino-2-amino-2'-deoxyadenylate <=> dZMP + Fumarate (R12851, EC 4.3.2.2). Catalysed by adenylosuccinate lyase: Selin_2455.
* GTP => GMP. GTP + H2O <=> GMP + Diphosphate (R00426, EC 3.6.1.9). Catalysed by nucleoside triphosphate diphosphatase: Selin_1641.
* Guanosine 3'-diphosphate 5'-triphosphate <=> Guanosine 3',5'-bis(diphosphate). Guanosine 3'-diphosphate 5'-triphosphate + H2O <=> Guanosine 3',5'-bis(diphosphate) + Orthophosphate (R03409, EC 3.6.1.11, 3.6.1.40). Catalysed by exopolyphosphatase / guanosine-5'-triphosphate,3'-diphosphate pyrophosphatase: Selin_1812.
* GTP => 3',5'-Cyclic GMP. GTP <=> 3',5'-Cyclic GMP + Diphosphate (R00434, EC 4.6.1.1). Catalysed by adenylate cyclase: Selin_1276.
* ITP => IMP. ITP + H2O <=> IMP + Diphosphate (R00720, EC 3.6.1.66, 3.6.1.8). Catalysed by nucleoside triphosphate diphosphatase: Selin_1641.
* alpha-D-Ribose 1-phosphate <=> D-Ribose 5-phosphate (R01057, EC 5.4.2.2). Catalysed by phosphomannomutase / phosphoglucomutase: Selin_2216.
* 3'-AMP => Adenosine. 3'-AMP + H2O <=> Adenosine + Orthophosphate (R01562, EC 3.1.3.6). Catalysed by 5'/3'-nucleotidase: Selin_1076.
* Guanosine 3'-phosphate => Guanosine. Guanosine 3'-phosphate + H2O <=> Guanosine + Orthophosphate (R02148, EC 3.1.3.6). Catalysed by 5'/3'-nucleotidase: Selin_1076.
* Sulfate => Adenylyl sulfate. ATP + Sulfate <=> Diphosphate + Adenylyl sulfate (R00529, EC 2.7.7.4). Catalysed by sulfate adenylyltransferase subunit 1: Selin_0958; sulfate adenylyltransferase subunit 2: Selin_0957.

Modules complete in this genome
* Adenine ribonucleotide biosynthesis, IMP => ADP,ATP (M00049)
